Organism: Miscanthus sinensis
Source: MapMan bin assignment (PLAZA 5.0)

Genes assigned to this bin (4):
Misin18G000500, MisinT097300, Misin06G395900, Misin05G389900

MapMan bin: Photosynthesis > photophosphorylation > linear electron flow > ferredoxin-NADP reductase (FNR) activity > ferredoxin-NADP oxidoreductase
Identifier: 1.1.5.2.1
Parent bin: Photosynthesis > photophosphorylation > linear electron flow > ferredoxin-NADP reductase (FNR) activity
